Lipoic acid metabolism in unclassified Bacteroides (metagenomic species pangenome msp_0122)
Subsystem of Gut microbiome atlas model msp_0122, a genome-scale metabolic model of unclassified Bacteroides (metagenomic species pangenome msp_0122). It holds 3 reactions.
The model file names no subsystems; reactions are grouped by the subsystem or pathway that their identifiers have in BiGG, VMH, KEGG or MetaCyc, so a group may be only a fragment of its pathway.

reaction | equation | compartment | EC | gene rule | PMID
rxn07584: ATP:lipoate adenylyltransferase | ATP + H+ + Lipoate <=> PPi + Lipoyl-AMP | cytosol | 2.7.7.63 | - | -
rxn07585 | Lipoyl-AMP + Apoprotein => AMP + H+ + Protein N6-(lipoyl)lysine | cytosol | 2.7.7.63 | - | -
rxn14033: protein N6-(octanoyl)lysine:sulfur sulfurtransferase | 2 S-Adenosyl-L-methionine + 2 S + Protein N6-(octanoyl)lysine => 2 L-Methionine + 2 5'-Deoxyadenosine + Protein N6-(lipoyl)lysine | cytosol | 2.8.1.8 | - | -